Taurine and hypotaurine metabolism - Martes martes (European pine marten)
KEGG pathway mmaq00430
Organism: Martes martes (European pine marten)
Genes are placed on KEGG's reference pathway by orthology. The organism may not use every step.
Only part of this genome's gene assignments is listed here.
Class: Metabolism > Metabolism of other amino acids

## Reactions
* L-Cysteate => Taurine. L-Cysteate <=> Taurine + CO2 (R01682, EC 4.1.1.15). Catalysed by glutamate decarboxylase: GAD1 (308339721), GAD2 (308348184), LOC308354237 (308354237).
* Taurine => 5-L-Glutamyl-taurine. (5-L-Glutamyl)-peptide + Taurine <=> Peptide + 5-L-Glutamyl-taurine (R01687, EC 2.3.2.2). Catalysed by gamma-glutamyltranspeptidase / glutathione hydrolase / leukotriene-C4 hydrolase: GGT5 (308354169), GGT1 (308354222).
* 3-Sulfino-L-alanine => Hypotaurine. 3-Sulfino-L-alanine <=> Hypotaurine + CO2 (R02466, EC 4.1.1.15). Catalysed by glutamate decarboxylase: GAD1, GAD2, LOC308354237.
